N-acetylmuramate degradation in Streptomyces aidingensis

Class: Amino-sugar metabolism. Proteins placed by automatic annotation (unreviewed entries).

Member: N-acetylmuramic acid 6-phosphate etherase (EC 4.2.1.126). Genes: murQ (SAMN05421773_102400, A0A1I1HIW2)
  N-acetyl-D-muramate 6-phosphate + H2O = N-acetyl-D-glucosamine 6-phosphate + (R)-lactate [RHEA:26410]
